Organism: Dickeya chrysanthemi Ech1591. Proteins placed by automatic annotation (unreviewed entries).

Member: fructose-bisphosphatase (EC 3.1.3.11). Genes: fbp (Dd1591_0499, C6CJ02)
  beta-D-fructose 1,6-bisphosphate + H2O = beta-D-fructose 6-phosphate + phosphate [RHEA:11064]
Member: pyruvate, water dikinase (EC 2.7.9.2). Genes: Dd1591_1689 (C6CFL5)
  pyruvate + ATP + H2O = phosphoenolpyruvate + AMP + phosphate + 2 H(+) [RHEA:11364]
Member: glucose-6-phosphate isomerase (EC 5.3.1.9). Genes: pgi (Dd1591_0373, C6CI17)
  alpha-D-glucose 6-phosphate = beta-D-fructose 6-phosphate [RHEA:11816]
Member: triose-phosphate isomerase (EC 5.3.1.1). Genes: tpiA (Dd1591_0103, C6CG13)
  D-glyceraldehyde 3-phosphate = dihydroxyacetone phosphate [RHEA:18585]
Member: phosphoenolpyruvate carboxykinase (ATP) (EC 4.1.1.49). Genes: pckA (Dd1591_0246, C6CH26)
  oxaloacetate + ATP = phosphoenolpyruvate + ADP + CO2 [RHEA:18617]

Pathway: gluconeogenesis (carbohydrate biosynthesis) in Dickeya chrysanthemi Ech1591.
